Glycine biosynthesis in Candidatus Riesia pediculicola USDA

Class: Amino-acid biosynthesis. Proteins placed by automatic annotation (unreviewed entries).

Sub-pathway: glycine from L-serine
Step 1 of 1: glycine hydroxymethyltransferase (EC 2.1.2.1). Genes: glyA (RIEPE_0331, D4G8C4)
  (6R)-5,10-methylene-5,6,7,8-tetrahydrofolate + glycine + H2O = (6S)-5,6,7,8-tetrahydrofolate + L-serine [RHEA:15481]
